Organism: Salvia bowleyana
Source: MapMan bin assignment (PLAZA 5.0)

Translocase component (1):
SalBow7G4726

Component MHF1 (1):
SalBow1G8421

Component MHF2 (1):
SalBow6G3374

MapMan bin: Cell cycle organisation > mitosis and meiosis > meiotic recombination > meiotic crossover > FANCM-MHF DNA remodeling complex
Identifier: 13.3.5.5.4
Parent bin: Cell cycle organisation > mitosis and meiosis > meiotic recombination > meiotic crossover
Child terms with annotated genes: Cell cycle organisation > mitosis and meiosis > meiotic recombination > meiotic crossover > FANCM-MHF DNA remodeling complex > DNA translocase component FANCM (1); Cell cycle organisation > mitosis and meiosis > meiotic recombination > meiotic crossover > FANCM-MHF DNA remodeling complex > component MHF1 (1); Cell cycle organisation > mitosis and meiosis > meiotic recombination > meiotic crossover > FANCM-MHF DNA remodeling complex > component MHF2 (1)
